Glycerol degradation via glycerol kinase pathway in Paraburkholderia lacunae

Class: Polyol metabolism. Proteins placed by automatic annotation (unreviewed entries).

Sub-pathway: sn-glycerol 3-phosphate from glycerol
Step 1 of 1: glycerol kinase (EC 2.7.1.30). Genes: glpK (DLM46_02050, A0A370NGH6)
  glycerol + ATP = sn-glycerol 3-phosphate + ADP + H(+) [RHEA:21644]
